Pathway: Biotin metabolism - Thiomicrolovo immobilis
KEGG pathway timm00780
Organism: Thiomicrolovo immobilis (Prokaryotes > Bacteria > Campylobacterota > Thiomicrolovo)
The steps and any description are KEGG's general ones. This genome's genes are matched to them by orthology.
Only part of this genome's gene assignments is listed here.
Class: Metabolism > Metabolism of cofactors and vitamins

[Reactions]
  Malonyl-[acp] methyl ester => 3-Ketoglutaryl-[acp] methyl ester. Malonyl-[acp] methyl ester + Malonyl-[acyl-carrier protein] <=> 3-Ketoglutaryl-[acp] methyl ester + CO2 + Acyl-carrier protein (R10115, EC 2.3.1.179). Catalysed by 3-oxoacyl-[acyl-carrier-protein] synthase II: WCX72_02175, fabF (WCX72_03410).
  Enoylglutaryl-[acp] methyl ester => Glutaryl-[acp] methyl ester. Enoylglutaryl-[acp] methyl ester + NADPH + H+ <=> Glutaryl-[acp] methyl ester + NADP+ (R10118, EC 1.3.1.10). Catalysed by enoyl-[acyl-carrier protein] reductase I: fabI (WCX72_02695).
  Glutaryl-[acp] methyl ester => 3-Ketopimeloyl-[acp] methyl ester. Glutaryl-[acp] methyl ester + Malonyl-[acyl-carrier protein] <=> 3-Ketopimeloyl-[acp] methyl ester + CO2 + Acyl-carrier protein (R10119, EC 2.3.1.179). Catalysed by 3-oxoacyl-[acyl-carrier-protein] synthase II: WCX72_02175, fabF.
  Enoylpimeloyl-[acp] methyl ester => Pimeloyl-[acyl-carrier protein] methyl ester. Enoylpimeloyl-[acp] methyl ester + NADPH + H+ <=> Pimeloyl-[acyl-carrier protein] methyl ester + NADP+ (R10122, EC 1.3.1.10). Catalysed by enoyl-[acyl-carrier protein] reductase I: fabI.
  8-Amino-7-oxononanoate => 7,8-Diaminononanoate. S-Adenosyl-L-methionine + 8-Amino-7-oxononanoate <=> S-Adenosyl-4-methylthio-2-oxobutanoate + 7,8-Diaminononanoate (R03231, EC 2.6.1.62). Catalysed by adenosylmethionine---8-amino-7-oxononanoate aminotransferase: WCX72_04455.
  7,8-Diaminononanoate => Dethiobiotin. ATP + 7,8-Diaminononanoate + CO2 <=> ADP + Orthophosphate + Dethiobiotin (R03182, EC 6.3.3.3). Catalysed by dethiobiotin synthetase: bioD (WCX72_11115).
  8-Amino-7-(carboxyamino)nonanoate => Dethiobiotin. 8-Amino-7-(carboxyamino)nonanoate + ATP <=> Dethiobiotin + ADP + Orthophosphate (R12934, EC 6.3.3.3). Catalysed by dethiobiotin synthetase: bioD.

[Modules complete in this genome]
  Biotin biosynthesis, pimeloyl-ACP/CoA => biotin (M00123)
